A KEGG organism pathway
Organism: Punctularia strigosozonata (Eukaryotes > Fungi > Basidiomycetes > Agaricomycetes)
The steps and any description are KEGG's general ones. This genome's genes are matched to them by orthology.

Reaction sequence 1
Step 1: Pyruvate => (S)-2-Acetolactate. (S)-2-Acetolactate + CO2 <=> 2 Pyruvate (R00226, EC 2.2.1.6). Catalysed by acetolactate synthase I/II/III large subunit: PUNSTDRAFT_71046; acetolactate synthase I/III small subunit: PUNSTDRAFT_61972.
Step 2: (S)-2-Acetolactate <=> 3-Hydroxy-3-methyl-2-oxobutanoic acid (R05071, EC 1.1.1.86). Catalysed by ketol-acid reductoisomerase: PUNSTDRAFT_52034.
Step 3: 3-Hydroxy-3-methyl-2-oxobutanoic acid <=> (R)-2,3-Dihydroxy-3-methylbutanoate. (R)-2,3-Dihydroxy-3-methylbutanoate + NADP+ <=> 3-Hydroxy-3-methyl-2-oxobutanoic acid + NADPH + H+ (R04440, EC 1.1.1.86). Catalysed by ketol-acid reductoisomerase: PUNSTDRAFT_52034.
  Alternative to steps 2-3: (S)-2-Acetolactate => (R)-2,3-Dihydroxy-3-methylbutanoate. (R)-2,3-Dihydroxy-3-methylbutanoate + NADP+ <=> (S)-2-Acetolactate + NADPH + H+ (R04439, EC 1.1.1.86). Catalysed by ketol-acid reductoisomerase: PUNSTDRAFT_52034.
Step 4: (R)-2,3-Dihydroxy-3-methylbutanoate => 3-Methyl-2-oxobutanoic acid. (R)-2,3-Dihydroxy-3-methylbutanoate <=> 3-Methyl-2-oxobutanoic acid + H2O (R04441, EC 4.2.1.9). Catalysed by dihydroxy-acid dehydratase: PUNSTDRAFT_50174, PUNSTDRAFT_141974.
Step 5: 3-Methyl-2-oxobutanoic acid => L-Valine. L-Valine + 2-Oxoglutarate <=> 3-Methyl-2-oxobutanoic acid + L-Glutamate (R01214, EC 2.6.1.42). Catalysed by branched-chain amino acid aminotransferase: PUNSTDRAFT_48252.
Step 6: New starting compound: 2-Oxobutanoate => (S)-2-Aceto-2-hydroxybutanoate. Pyruvate + 2-Oxobutanoate <=> (S)-2-Aceto-2-hydroxybutanoate + CO2 (R08648, EC 2.2.1.6). Catalysed by acetolactate synthase I/II/III large subunit: PUNSTDRAFT_71046; acetolactate synthase I/III small subunit: PUNSTDRAFT_61972.
Step 7: (S)-2-Aceto-2-hydroxybutanoate <=> (R)-3-Hydroxy-3-methyl-2-oxopentanoate (R05069, EC 1.1.1.86). Catalysed by ketol-acid reductoisomerase: PUNSTDRAFT_52034.
Step 8: (R)-3-Hydroxy-3-methyl-2-oxopentanoate <=> (R)-2,3-Dihydroxy-3-methylpentanoate. (R)-2,3-Dihydroxy-3-methylpentanoate + NADP+ <=> (R)-3-Hydroxy-3-methyl-2-oxopentanoate + NADPH + H+ (R05068, EC 1.1.1.86). Catalysed by ketol-acid reductoisomerase: PUNSTDRAFT_52034.
Step 9: (R)-2,3-Dihydroxy-3-methylpentanoate => (S)-3-Methyl-2-oxopentanoic acid. (R)-2,3-Dihydroxy-3-methylpentanoate <=> (S)-3-Methyl-2-oxopentanoic acid + H2O (R05070, EC 4.2.1.9). Catalysed by dihydroxy-acid dehydratase: PUNSTDRAFT_50174, PUNSTDRAFT_141974.
Step 10: (S)-3-Methyl-2-oxopentanoic acid => L-Isoleucine. L-Isoleucine + 2-Oxoglutarate <=> (S)-3-Methyl-2-oxopentanoic acid + L-Glutamate (R02199, EC 2.6.1.42). Catalysed by branched-chain amino acid aminotransferase: PUNSTDRAFT_48252.

Reaction sequence 2
Step 1: 3-Methyl-2-oxobutanoic acid + Acetyl-CoA => alpha-Isopropylmalate. alpha-Isopropylmalate + CoA <=> Acetyl-CoA + 3-Methyl-2-oxobutanoic acid + H2O (R01213, EC 2.3.3.13). Catalysed by 2-isopropylmalate synthase: PUNSTDRAFT_89074.
Step 2: alpha-Isopropylmalate <=> (2R,3S)-3-Isopropylmalate. alpha-Isopropylmalate <=> 2-Isopropylmaleate + H2O (R03968, EC 4.2.1.33). Catalysed by 3-isopropylmalate dehydratase: PUNSTDRAFT_142715. Then: (2R,3S)-3-Isopropylmalate <=> 2-Isopropylmaleate + H2O (R04001, EC 4.2.1.33). Catalysed by 3-isopropylmalate dehydratase: PUNSTDRAFT_142715.
Step 3: (2R,3S)-3-Isopropylmalate => 4-Methyl-2-oxopentanoate. (2R,3S)-3-Isopropylmalate + NAD+ <=> (2S)-2-Isopropyl-3-oxosuccinate + NADH + H+ (R04426, EC 1.1.1.85). Catalysed by 3-isopropylmalate dehydrogenase: PUNSTDRAFT_132619. Then: 4-Methyl-2-oxopentanoate + CO2 <=> (2S)-2-Isopropyl-3-oxosuccinate (R01652). Non-enzymatic.

Further reactions
  L-Threonine => 2-Oxobutanoate. L-Threonine <=> 2-Oxobutanoate + Ammonia (R00996, EC 4.3.1.19). Catalysed by threonine dehydratase: PUNSTDRAFT_142136; L-serine/L-threonine ammonia-lyase: PUNSTDRAFT_70302.
  D-erythro-3-Methylmalate => 2-Oxobutanoate. 2-Oxobutanoate + CO2 + NADH + H+ <=> D-erythro-3-Methylmalate + NAD+ (R00994, EC 1.1.1.85). Catalysed by 3-isopropylmalate dehydrogenase: PUNSTDRAFT_132619.
  L-Leucine <=> 4-Methyl-2-oxopentanoate. L-Leucine + 2-Oxoglutarate <=> 4-Methyl-2-oxopentanoate + L-Glutamate (R01090, EC 2.6.1.42). Catalysed by branched-chain amino acid aminotransferase: PUNSTDRAFT_48252.

This pathway is Valine, leucine and isoleucine biosynthesis - Punctularia strigosozonata.
KEGG pathway psq00290
Class: Metabolism > Amino acid metabolism

Modules complete in this genome
  Valine/isoleucine biosynthesis, pyruvate => valine / 2-oxobutanoate => isoleucine (M00019)
  Isoleucine biosynthesis, threonine => 2-oxobutanoate => isoleucine (M00570)
  Leucine biosynthesis, 2-oxoisovalerate => 2-oxoisocaproate (M00432)
